Sulfur metabolism in unclassified Clostridiales 4 (metagenomic species pangenome msp_0783)
Subsystem of Gut microbiome atlas model msp_0783, a genome-scale metabolic model of unclassified Clostridiales 4 (metagenomic species pangenome msp_0783). It holds 3 reactions.
The model file names no subsystems; reactions are grouped by the subsystem or pathway that their identifiers have in BiGG, VMH, KEGG or MetaCyc, so a group may be only a fragment of its pathway.

1. 3'-Phospho-5'-adenylyl sulfate 3'(2')-phosphohydrolase (rxn00360), EC 3.1.3.7
   H2O + 3-phosphoadenylylsulfate => Phosphate + H+ + APS  (cytosol)

2. Sulfur:oxygen oxidoreductase (rxn00565), EC 1.13.11.18
   H2O + O2 + S => H+ + Sulfite  (cytosol)

3. hydrogen-sulfide:NADP+ oxidoreductase (rxn00623), EC 1.8.1.2, 1.8.2.2
   3 NADPH + 4 H+ + Sulfite => 3 H2O + 3 NADP + H2S  (cytosol)